Organism: Ilumatobacter fluminis. Proteins placed by automatic annotation (unreviewed entries).

Sub-pathway: 1-deoxy-D-xylulose 5-phosphate from D-glyceraldehyde 3-phosphate and pyruvate
Step 1 of 1: 1-deoxy-D-xylulose-5-phosphate synthase (EC 2.2.1.7). Genes: dxs (BDK89_1090, A0A4R7HYD7)
  D-glyceraldehyde 3-phosphate + pyruvate + H(+) = 1-deoxy-D-xylulose 5-phosphate + CO2 [RHEA:12605]

Pathway: 1-deoxy-D-xylulose 5-phosphate biosynthesis (metabolic intermediate biosynthesis) in Ilumatobacter fluminis.
